Organism: Glycine max
Source: MapMan bin assignment (MapMan store resource 533)

Genes assigned to this bin (2):
- LOC100527811 (bifunctional phosphatase IMPL2, chloroplastic)
- glyma.06g009800

MapMan bin: Amino acid metabolism > glutamate group amino acid biosynthesis > histidine > histidinol-phosphate phosphatase
Identifier: 4.1.2.8
Parent bin: Amino acid metabolism > glutamate group amino acid biosynthesis > histidine
